One subsystem of YL32 (AGStecher/OMM12-Resource), a genome-scale metabolic model of Enterocloster clostridioformis: 4 reactions and 3 genes.

1. L-methionine methanethiol-lyase (deaminating;2-oxobutanoate-forming), EC 4.4.1.11
   H2O + L-Methionine => NH3 + MTTL + 2-Oxobutyrate  (cytosol)
   Genes: QQQ98225_1 or QQR00340_1 or QQR01681_1
   KEGG R00654; MetaNetX MNXR101474

2. Selenomethionine methanethiol-lyase (deaminating), EC 4.4.1.11
   H2O + Selenomethionine <=> NH3 + 2-Oxobutyrate + Methaneselenol  (cytosol)
   Genes: QQQ98225_1 or QQR00340_1 or QQR01681_1
   KEGG R04770; MetaNetX MNXR109104

3. L-methionine methanethiol-lyase, EC 4.4.1.11
   L-Methionine <=> MTTL + 2-Aminobut-2-enoate  (cytosol)
   Genes: QQQ98225_1 or QQR00340_1 or QQR01681_1
   KEGG R08635; MetaNetX MNXR112155

4. 2-Aminobut-2-enoate aminohydrolase (spontaneous), EC 4.4.1.2
   H2O + 2-Aminobut-2-enoate => NH3 + 2-Oxobutyrate  (cytosol)
   Genes: QQQ98225_1 or QQR00340_1 or QQR01681_1
   KEGG R08637; MetaNetX MNXR112157

Subsystem: L-methionine degradation II